Organism: Flavobacterium omnivorum. Proteins placed by automatic annotation (unreviewed entries).

Sub-pathway: thiamine diphosphate from thiamine phosphate
Step 1 of 1: thiamine-phosphate kinase (EC 2.7.4.16). Genes: thiL (SAMN04488062_10191, A0A1G7VPB8)
  thiamine phosphate + ATP = thiamine diphosphate + ADP [RHEA:15913]

Pathway: thiamine diphosphate biosynthesis (cofactor biosynthesis) in Flavobacterium omnivorum.
